Organism: Homo sapiens

Components:
- OFD1 (Centriole and centriolar satellite protein OFD1, UniProt O75665)
- WDR90 (WD repeat-containing protein 90, UniProt Q96KV7)

hu.MAP: huMAP3_04902.1
Evidence: machine learning method evidence used in automatic assertion (ECO:0008004)

Complex: Predicted complex OFD1-WDR90
Complex Portal accession: CPX-19088